PPIF
Organism: Homo sapiens
Evidence: text mining, prediction, high-throughput screens or automatic expansion of pathway diagrams; not curated as such by hand
Identifier: P30405
Protein name: Peptidyl-prolyl cis-trans isomerase F, mitochondrial

Text-mined or predicted regulation:
- REG1A (Lithostathine-1-alpha) acts on PPIF [REACH; PMID 32625108]
- Transcription factors without a cited paper, each regulates transcription of PPIF: CEBPA, E2F4, EGR1, ESR1, ETS1, FOS, FOXA1, HNF4A, MITF, STAT1 [PAZAR, DoRothEA confidence D]; CTCF [ENCODE-proximal, PAZAR, DoRothEA confidence D]; MAF [ReMap, DoRothEA confidence D]; PAX5 [ENCODE-proximal]
- Phosphorylation at Ser42 by REG1A [REACH; PMID 32625108]; PPIF [REACH; PMID 32625108]